MapMan bin: Cell cycle organisation > DNA replication > elongation > DNA polymerase delta complex > component POLD2
Species: Cucumis sativus L.
Database: MapMan bin assignment (PLAZA 5.0)
Identifier: 13.2.3.2.2
Parent bin: Cell cycle organisation > DNA replication > elongation > DNA polymerase delta complex

Genes assigned to this bin (1):
- CsaV3_3G038830
